L-phenylalanine biosynthesis in Deinococcus cellulosilyticus NBRC 106333 = KACC 11606

Class: Amino-acid biosynthesis. Proteins placed by automatic annotation (unreviewed entries).

Sub-pathway: phenylpyruvate from prephenate
Step 1 of 1: prephenate dehydratase (EC 4.2.1.51). Genes: DC3_30230 (A0A511N4I1)
  prephenate + H(+) = 3-phenylpyruvate + CO2 + H2O [RHEA:21648]
